IMP biosynthesis via salvage pathway in Dietzia natronolimnaea

Class: Purine metabolism. Proteins placed by automatic annotation (unreviewed entries).

Sub-pathway: IMP from hypoxanthine
Step 1 of 1: hypoxanthine phosphoribosyltransferase (EC 2.4.2.8). Genes: hpt (CEY15_07735, A0A2A2WQI1)
  GMP + diphosphate = guanine + 5-phospho-alpha-D-ribose 1-diphosphate [RHEA:25424]
  IMP + diphosphate = hypoxanthine + 5-phospho-alpha-D-ribose 1-diphosphate [RHEA:17973]
